Organism: Oryza sativa Japonica Group
Source: MapMan bin assignment (MapMan store resource 541)

Regulatory protein (1):
- LOC4337069 (chloroplastic lipocalin)

Regulatory protein (1):
LOC9266341

Regulatory protein (1):
- LOC4332867 (uncharacterized protein At5g02240)

MapMan bin: Photosynthesis > photophosphorylation > photosystem II > photosynthetic acclimation > non-photochemical quenching (NPQ) > qH-type antenna quenching
Identifier: 1.1.1.5.3.2
Parent bin: Photosynthesis > photophosphorylation > photosystem II > photosynthetic acclimation > non-photochemical quenching (NPQ)
Child terms with annotated genes: Photosynthesis > photophosphorylation > photosystem II > photosynthetic acclimation > non-photochemical quenching (NPQ) > qH-type antenna quenching > regulatory protein (LCNP) (1); Photosynthesis > photophosphorylation > photosystem II > photosynthetic acclimation > non-photochemical quenching (NPQ) > qH-type antenna quenching > regulatory protein (SOQ1) (1); Photosynthesis > photophosphorylation > photosystem II > photosynthetic acclimation > non-photochemical quenching (NPQ) > qH-type antenna quenching > regulatory protein (ROQH1) (1)
